Coenzyme A biosynthesis in Photobacterium gaetbulicola Gung47

Class: Cofactor biosynthesis. Proteins placed by automatic annotation (unreviewed entries).

Sub-pathway: CoA from (R)-pantothenate
Step 1 of 5: pantothenate kinase (EC 2.7.1.33). Genes: coaX (H744_2c0154, A0A0C5WKU3)
  (R)-pantothenate + ATP = (R)-4'-phosphopantothenate + ADP + H(+) [RHEA:16373]
Step 3 of 5: phosphopantothenoylcysteine decarboxylase (EC 4.1.1.36); phosphopantothenate--cysteine ligase (CTP) (EC 6.3.2.5). Genes: coaBC (H744_2c0468, A0A0C5WQ87)
  N-[(R)-4-phosphopantothenoyl]-L-cysteine + H(+) = (R)-4'-phosphopantetheine + CO2 [RHEA:16793]
  (R)-4'-phosphopantothenate + L-cysteine + CTP = N-[(R)-4-phosphopantothenoyl]-L-cysteine + CMP + diphosphate + H(+) [RHEA:19397]
Step 4 of 5: pantetheine-phosphate adenylyltransferase (EC 2.7.7.3). Genes: coaD (H744_2c0475, A0A0C5W6R7)
  (R)-4'-phosphopantetheine + ATP + H(+) = 3'-dephospho-CoA + diphosphate [RHEA:19801]
Step 5 of 5: dephospho-CoA kinase (EC 2.7.1.24). Genes: coaE (H744_2c0713, A0A0C5WQS3)
  3'-dephospho-CoA + ATP = ADP + CoA + H(+) [RHEA:18245]
